EMBL GEMs Mariprofundus ferrooxydans PV 1: Histidine metabolism
Organism: Mariprofundus ferrooxydans PV 1
11 reactions and 14 genes.
The model file names no subsystems; reactions are grouped by the subsystem or pathway that their identifiers have in BiGG, VMH, KEGG or MetaCyc, so a group may be only a fragment of its pathway.

reaction | equation | compartment | EC | gene rule | PMID
Allantoate amidinohydrolase  reversible | Allantoate + H2O <-> (-)-Ureidoglycolate + Urea | cytosol | 3.5.3.4 | WP_009850785.1 | -
Phosphoribosylpyrophosphate synthetase | ATP + Alpha-D-Ribose 5-phosphate <-> AMP + H+ + 5-Phospho-alpha-D-ribose 1-diphosphate | cytosol | 2.7.6.1 | WP_009849242.1 or WP_009850800.1 | -
ATP phosphoribosyltransferase | ATP + 5-Phospho-alpha-D-ribose 1-diphosphate -> Diphosphate + 1-(5-Phosphoribosyl)-ATP | cytosol | 2.4.2.17 | WP_009849161.1 | -
Phosphoribosyl-ATP pyrophosphatase | H2O + 1-(5-Phosphoribosyl)-ATP -> H+ + Diphosphate + 1-(5-Phosphoribosyl)-AMP | cytosol | 3.6.1.31 | WP_009851110.1 | -
Phosphoribosyl-AMP cyclohydrolase | H2O + 1-(5-Phosphoribosyl)-AMP -> 1-(5-Phosphoribosyl)-5-[(5-phosphoribosylamino)methylideneamino]imidazole-4-carboxamide | cytosol | 3.5.4.19 | WP_009851109.1 | -
1-(5-phosphoribosyl)-5-[(5-phosphoribosylamino)methylideneamino)imidazole-4-carboxamide isomerase | 1-(5-Phosphoribosyl)-5-[(5-phosphoribosylamino)methylideneamino]imidazole-4-carboxamide <-> 5-[(5-phospho-1-deoxyribulos-1-ylamino)methylideneamino]-1-(5-phosphoribosyl)imidazole-4-carboxamide | cytosol | 5.3.1.16 | WP_009849155.1 | -
Imidazole-glycerol-3-phosphate synthase | L-Glutamine + 5-[(5-phospho-1-deoxyribulos-1-ylamino)methylideneamino]-1-(5-phosphoribosyl)imidazole-4-carboxamide -> 5-Amino-1-(5-Phospho-D-ribosyl)imidazole-4-carboxamide + D-erythro-1-(Imidazol-4-yl)glycerol 3-phosphate + L-Glutamate + H+ | cytosol | 4.1.3.- | WP_009849157.1 or (WP_009849154.1 and WP_009849157.1) | -
Imidazoleglycerol-phosphate dehydratase | D-erythro-1-(Imidazol-4-yl)glycerol 3-phosphate -> H2O + 3-(Imidazol-4-yl)-2-oxopropyl phosphate | cytosol | 4.2.1.19 | WP_009849158.1 | -
Histidinol-phosphate transaminase | L-Glutamate + 3-(Imidazol-4-yl)-2-oxopropyl phosphate -> 2-Oxoglutarate + L-Histidinol phosphate | cytosol | 2.6.1.9 | WP_081441969.1 | -
Histidinol-phosphatase | H2O + L-Histidinol phosphate -> L-Histidinol + Phosphate | cytosol | 3.1.3.15 | WP_009849278.1 or WP_040881779.1 | -
Histidinol dehydrogenase | H2O + L-Histidinol + 2 NAD+ -> 3 H+ + L-Histidine + 2 NADH | cytosol | 1.1.1.23 | WP_009849160.1 | -